Clusters of the STRING functional association network
Organism: Oryza punctata
Each line gives the genes, then the name.

A0A0E0JDA8, A0A0E0LWS7, A0A0E0LYL0, A0A0E0MGE1, A0A0E0MH93 -> Mixed, incl. Leucine-rich repeats, typical (most populated) subfamily, and Rust resistance kinase Lr10
A0A0E0JH04, A0A0E0JJP5, A0A0E0JP95, A0A0E0JSJ4, A0A0E0K0H5, A0A0E0K3G4, A0A0E0K510, A0A0E0K5M2, A0A0E0K7C3, A0A0E0K826, A0A0E0K917, A0A0E0KFI5, A0A0E0KFW0, A0A0E0KHH5, A0A0E0KKA4, A0A0E0KMI9, A0A0E0KSN2, A0A0E0KU58, A0A0E0KU59, A0A0E0KV75, A0A0E0LHG6, A0A0E0LKF1, A0A0E0M184, A0A0E0M8Z8 -> RNA-mediated gene silencing, and RNAi-mediated antiviral immune response
A0A0E0JH04, A0A0E0JJP5, A0A0E0JP95, A0A0E0JSJ4, A0A0E0K510, A0A0E0K5M2, A0A0E0K7C3, A0A0E0K826, A0A0E0KFI5, A0A0E0KFW0, A0A0E0KKA4, A0A0E0KMI9, A0A0E0KSN2, A0A0E0KU58, A0A0E0KU59, A0A0E0KV75, A0A0E0LKF1, A0A0E0M184, A0A0E0M8Z8 -> RNA-mediated gene silencing, and siRNA-mediated gene silencing
A0A0E0JJP5, A0A0E0JSJ4, A0A0E0K510, A0A0E0K7C3, A0A0E0K826, A0A0E0KFI5, A0A0E0KFW0, A0A0E0KMI9, A0A0E0KSN2, A0A0E0KU58, A0A0E0KU59, A0A0E0KV75 -> RNA-mediated gene silencing
A0A0E0JJP5, A0A0E0K510, A0A0E0KFW0, A0A0E0KU58, A0A0E0KU59, A0A0E0KV75 -> siRNA-mediated gene silencing, and RNA-directed RNA polymerase
A0A0E0JGS2, A0A0E0JW28, A0A0E0JXW7, A0A0E0K2F2, A0A0E0K2F7, A0A0E0KDT0, A0A0E0KJY9, A0A0E0KU15, A0A0E0LD67, A0A0E0M845 -> Translin family, and Argonaute, linker 1 domain
A0A0E0JGS2, A0A0E0JXW7, A0A0E0KDT0, A0A0E0LD67, A0A0E0M845 -> Translin family, and Mid domain of argonaute
A0A0E0JE24, A0A0E0KXS3, A0A0E0KXS7, A0A0E0L7S8, A0A0E0LXZ3, A0A0E0M654 -> Mixed, incl. Regulation of siRNA production, and Protein TRM32-like
A0A0E0KGM0, A0A0E0L1C0, A0A0E0LBE4, A0A0E0MEK9, A0A0E0MJN4, A0A0E0MNK2 -> Mixed, incl. Transcription activator GLK1/2-like, and Small MutS-related domain
A0A0E0JXJ0, A0A0E0K633, A0A0E0KA51, A0A0E0KAY3, A0A0E0KSM7, A0A0E0KUF1, A0A0E0L1S2, A0A0E0LCP9, A0A0E0LDW9, A0A0E0LEQ5, A0A0E0LLF9, A0A0E0LLP2, A0A0E0M1I5, A0A0E0M1I7, A0A0E0MEB5, A0A0E0MMW1 -> Ionotropic glutamate receptor, plant, and Haemolysin-III related
A0A0E0K633, A0A0E0KA51, A0A0E0KSM7, A0A0E0L1S2, A0A0E0LDW9, A0A0E0MEB5, A0A0E0MMW1 -> Mixed, incl. Haemolysin-III related, and Ribosomal RNA methyltransferase, FtsJ domain
A0A0E0JXJ0, A0A0E0KUF1, A0A0E0LEQ5, A0A0E0LLF9, A0A0E0M1I7 -> Ionotropic glutamate receptor, plant
A0A0E0JEV5, A0A0E0JG27, A0A0E0JGH9, A0A0E0JK43, A0A0E0JK59, A0A0E0JN15, A0A0E0JQ43, A0A0E0JQ45, A0A0E0JRG1, A0A0E0JTA1, A0A0E0JU07, A0A0E0JUR7, A0A0E0JZE3, A0A0E0JZF9, A0A0E0K0K9, A0A0E0K2X3, A0A0E0K366, A0A0E0K433, A0A0E0K589, A0A0E0K702, A0A0E0K7R3, A0A0E0K977, A0A0E0KAF7, A0A0E0KDL4, A0A0E0KGD8, A0A0E0KGZ1, A0A0E0KIR3, A0A0E0KJX0, A0A0E0KK03, A0A0E0KNE6, A0A0E0KS23, A0A0E0KT50, A0A0E0KVA3, A0A0E0L4Q8, A0A0E0L733, A0A0E0L7G7, A0A0E0L8D6, A0A0E0L8Z4, A0A0E0LD33, A0A0E0LHG9, A0A0E0LI50, A0A0E0LIY9, A0A0E0LKL6, A0A0E0LLJ1, A0A0E0LPY9, A0A0E0LT78, A0A0E0LTB3, A0A0E0LXY2, A0A0E0LY12, A0A0E0LZ41, A0A0E0M190, A0A0E0M7G3, A0A0E0M9F8, A0A0E0MCV2, A0A0E0MCW0, A0A0E0MG61, A0A0E0MKG9, A0A0E0MKX2, A0A0E0MN83 -> SNARE complex, and Sec1 family
A0A0E0JEV5, A0A0E0JG27, A0A0E0JGH9, A0A0E0JK43, A0A0E0JK59, A0A0E0JN15, A0A0E0JQ43, A0A0E0JQ45, A0A0E0JRG1, A0A0E0JTA1, A0A0E0JU07, A0A0E0JUR7, A0A0E0K2X3, A0A0E0K366, A0A0E0K433, A0A0E0K589, A0A0E0K702, A0A0E0K7R3, A0A0E0KDL4, A0A0E0KGD8, A0A0E0KGZ1, A0A0E0KK03, A0A0E0KS23, A0A0E0KT50, A0A0E0KVA3, A0A0E0L4Q8, A0A0E0L733, A0A0E0L8Z4, A0A0E0LPY9, A0A0E0LT78, A0A0E0LTB3, A0A0E0LY12, A0A0E0LZ41, A0A0E0M190, A0A0E0M7G3, A0A0E0M9F8, A0A0E0MCV2, A0A0E0MCW0, A0A0E0MG61, A0A0E0MKX2, A0A0E0MN83 -> SNARE complex, and Dsl1/NZR complex
A0A0E0JEV5, A0A0E0JGH9, A0A0E0JK43, A0A0E0JK59, A0A0E0JN15, A0A0E0JQ43, A0A0E0JQ45, A0A0E0JRG1, A0A0E0JU07, A0A0E0JUR7, A0A0E0K2X3, A0A0E0K433, A0A0E0K702, A0A0E0KDL4, A0A0E0KGD8, A0A0E0KGZ1, A0A0E0KK03, A0A0E0KS23, A0A0E0KVA3, A0A0E0L4Q8, A0A0E0L733, A0A0E0L8Z4, A0A0E0LT78, A0A0E0LTB3, A0A0E0LY12, A0A0E0M190, A0A0E0M7G3, A0A0E0M9F8, A0A0E0MCV2, A0A0E0MN83 -> SNARE complex, and Transcytosis
A0A0E0JEV5, A0A0E0JGH9, A0A0E0JK59, A0A0E0JN15, A0A0E0JQ43, A0A0E0JQ45, A0A0E0JRG1, A0A0E0JU07, A0A0E0JUR7, A0A0E0K433, A0A0E0K702, A0A0E0KGD8, A0A0E0KGZ1, A0A0E0KK03, A0A0E0KS23, A0A0E0KVA3, A0A0E0L4Q8, A0A0E0L733, A0A0E0L8Z4, A0A0E0LT78, A0A0E0LTB3, A0A0E0LY12, A0A0E0M190, A0A0E0M7G3, A0A0E0MCV2 -> SNARE complex
A0A0E0JEV5, A0A0E0JQ45, A0A0E0K702, A0A0E0KGD8, A0A0E0KGZ1, A0A0E0KK03, A0A0E0KS23, A0A0E0KVA3, A0A0E0L4Q8, A0A0E0L8Z4, A0A0E0LY12, A0A0E0M190, A0A0E0M7G3 -> Mixed, incl. Vesicle fusion with Golgi apparatus, and BET1, SNARE domain
A0A0E0K0M0, A0A0E0L5U4, A0A0E0LGH8, A0A0E0LME6, A0A0E0LZ85 -> Mixed, incl. Chaperonin-like RbcX, and Cellular response to salicylic acid stimulus
A0A0E0JEV5, A0A0E0K702, A0A0E0KGD8, A0A0E0KGZ1, A0A0E0KK03 -> Mixed, incl. BET1, SNARE domain, and GOSR2/Membrin/Bos1
A0A0E0JK59, A0A0E0JN15, A0A0E0JQ43, A0A0E0JRG1, A0A0E0JU07, A0A0E0JUR7, A0A0E0K433, A0A0E0L733, A0A0E0LT78, A0A0E0LTB3 -> Mixed, incl. SNARE domain, and YKT6, SNARE motif
A0A0E0JN15, A0A0E0JRG1, A0A0E0K433, A0A0E0LT78, A0A0E0LTB3 -> SNARE domain, and YKT6, SNARE motif
A0A0E0JK59, A0A0E0JQ43, A0A0E0JU07, A0A0E0JUR7, A0A0E0L733 -> Mixed, incl. YKT6, SNARE motif, and Vesicle transport v-SNARE, N-terminal
A0A0E0JG27, A0A0E0JTA1, A0A0E0K366, A0A0E0K589, A0A0E0KT50, A0A0E0LPY9, A0A0E0LZ41, A0A0E0MCW0, A0A0E0MG61, A0A0E0MKX2 -> Mixed, incl. Dsl1/NZR complex, and Sec20
A0A0E0K366, A0A0E0KT50, A0A0E0LZ41, A0A0E0MG61, A0A0E0MKX2 -> Mixed, incl. Sec20, and Membrane fusion protein Use1
A0A0E0JZE3, A0A0E0JZF9, A0A0E0K0K9, A0A0E0KAF7, A0A0E0KIR3, A0A0E0KJX0, A0A0E0KNE6, A0A0E0L7G7, A0A0E0L8D6, A0A0E0LD33, A0A0E0LHG9, A0A0E0LI50, A0A0E0LIY9, A0A0E0LKL6, A0A0E0LLJ1, A0A0E0LXY2 -> Helical region found in SNAREs, and Secretory granule
A0A0E0JZE3, A0A0E0JZF9, A0A0E0K0K9, A0A0E0KAF7, A0A0E0KJX0, A0A0E0KNE6, A0A0E0L7G7, A0A0E0LD33, A0A0E0LHG9, A0A0E0LLJ1, A0A0E0LXY2 -> Helical region found in SNAREs, and Secretory granule
A0A0E0JZE3, A0A0E0JZF9, A0A0E0KAF7, A0A0E0KJX0, A0A0E0KNE6, A0A0E0LLJ1 -> Secretory granule, and Helical region found in SNAREs
A0A0E0JM54, A0A0E0JTZ5, A0A0E0JUX8, A0A0E0KI89, A0A0E0KN29, A0A0E0KN90, A0A0E0KPQ1, A0A0E0KPQ2, A0A0E0KXH0, A0A0E0L9H6, A0A0E0LRV6 -> HOPS complex, and Syntaxin-like protein
A0A0E0JM54, A0A0E0KI89, A0A0E0KN29, A0A0E0KN90, A0A0E0LRV6 -> HOPS complex
A0A0E0JDC4, A0A0E0KBI9, A0A0E0LAL9, A0A0E0M385, A0A0E0MGC6 -> Mixed, incl. Rust resistance kinase Lr10, and Rejection of pollen from other species
A0A0E0JR13, A0A0E0JSG3, A0A0E0JZH3, A0A0E0K1N8, A0A0E0K620, A0A0E0KAS0, A0A0E0KEL1, A0A0E0KF32, A0A0E0KIT4, A0A0E0KLJ9, A0A0E0KN79, A0A0E0L1W8, A0A0E0L5N6, A0A0E0LDK0, A0A0E0LEH7, A0A0E0LLF7, A0A0E0LLJ0, A0A0E0LNG7, A0A0E0LVG4, A0A0E0M917, A0A0E0MAD3, A0A0E0MCP6, A0A0E0MJW2, A0A0E0MLH3, A0A0E0MN75 -> Retrograde transport at the Trans-Golgi-Network, and Protein localization to Golgi apparatus
A0A0E0JSG3, A0A0E0JZH3, A0A0E0KAS0, A0A0E0KF32, A0A0E0KIT4, A0A0E0KLJ9, A0A0E0KN79, A0A0E0L1W8, A0A0E0L5N6, A0A0E0LEH7, A0A0E0LLF7, A0A0E0LLJ0, A0A0E0LVG4, A0A0E0M917, A0A0E0MAD3, A0A0E0MCP6, A0A0E0MJW2, A0A0E0MLH3, A0A0E0MN75 -> Retrograde transport at the Trans-Golgi-Network
A0A0E0JZH3, A0A0E0KAS0, A0A0E0KF32, A0A0E0KLJ9, A0A0E0L1W8, A0A0E0LEH7, A0A0E0LLJ0, A0A0E0LVG4, A0A0E0MJW2, A0A0E0MLH3, A0A0E0MN75 -> Golgi transport complex, and Vps52
A0A0E0JZH3, A0A0E0KAS0, A0A0E0KLJ9, A0A0E0LEH7, A0A0E0LVG4, A0A0E0MLH3 -> Golgi transport complex
A0A0E0JSG3, A0A0E0KIT4, A0A0E0KN79, A0A0E0M917, A0A0E0MAD3 -> GARP complex
A0A0E0JGR7, A0A0E0JH60, A0A0E0JQ56, A0A0E0JQM5, A0A0E0JQT0, A0A0E0JQT3, A0A0E0JV24, A0A0E0JWQ8, A0A0E0JX73, A0A0E0JZ23, A0A0E0JZ90, A0A0E0K3Z1, A0A0E0K5P2, A0A0E0KA62, A0A0E0KAT6, A0A0E0KB87, A0A0E0KB92, A0A0E0KD86, A0A0E0KH62, A0A0E0KI52, A0A0E0KI53, A0A0E0KIX4, A0A0E0KKM1, A0A0E0KLF5, A0A0E0KM90, A0A0E0KPJ8, A0A0E0KV33, A0A0E0KVX4, A0A0E0L0T6, A0A0E0L0T7, A0A0E0L3G2, A0A0E0L430, A0A0E0L4W3, A0A0E0L7P4, A0A0E0LD45, A0A0E0LI92, A0A0E0LIJ4, A0A0E0LIK8, A0A0E0LK10, A0A0E0LK11, A0A0E0LMA1, A0A0E0LQG5, A0A0E0LSV2, A0A0E0LUA1, A0A0E0LVS5, A0A0E0LXA8, A0A0E0LXP3, A0A0E0LYG5, A0A0E0M351, A0A0E0M3V0, A0A0E0MB42, A0A0E0MB91, A0A0E0MCZ8, A0A0E0MDT4, A0A0E0MDT9, A0A0E0MDU0, A0A0E0ME12, A0A0E0MFE0, A0A0E0MGP0, A0A0E0MLR6 -> Mixed, incl. COPI-coated vesicle membrane, and Small GTPase superfamily, ARF type
A0A0E0JGR7, A0A0E0JH60, A0A0E0JQ56, A0A0E0JQM5, A0A0E0JQT0, A0A0E0JQT3, A0A0E0JV24, A0A0E0JWQ8, A0A0E0JX73, A0A0E0JZ23, A0A0E0JZ90, A0A0E0K3Z1, A0A0E0K5P2, A0A0E0KAT6, A0A0E0KB87, A0A0E0KB92, A0A0E0KD86, A0A0E0KH62, A0A0E0KI52, A0A0E0KI53, A0A0E0KIX4, A0A0E0KKM1, A0A0E0KLF5, A0A0E0KM90, A0A0E0KPJ8, A0A0E0KV33, A0A0E0KVX4, A0A0E0L0T6, A0A0E0L0T7, A0A0E0L3G2, A0A0E0L430, A0A0E0L4W3, A0A0E0L7P4, A0A0E0LD45, A0A0E0LI92, A0A0E0LIK8, A0A0E0LMA1, A0A0E0LSV2, A0A0E0LUA1, A0A0E0LVS5, A0A0E0LXA8, A0A0E0LXP3, A0A0E0LYG5, A0A0E0M351, A0A0E0M3V0, A0A0E0MB42, A0A0E0MB91, A0A0E0MCZ8, A0A0E0MDT4, A0A0E0MDT9, A0A0E0MDU0, A0A0E0ME12, A0A0E0MFE0, A0A0E0MLR6 -> COPI-coated vesicle membrane, and Small GTPase superfamily, ARF type
A0A0E0JGR7, A0A0E0JH60, A0A0E0JQM5, A0A0E0JQT0, A0A0E0JQT3, A0A0E0JX73, A0A0E0JZ23, A0A0E0K5P2, A0A0E0KAT6, A0A0E0KD86, A0A0E0KI52, A0A0E0KI53, A0A0E0KIX4, A0A0E0KPJ8, A0A0E0KV33, A0A0E0KVX4, A0A0E0L0T6, A0A0E0L0T7, A0A0E0L3G2, A0A0E0L4W3, A0A0E0L7P4, A0A0E0LD45, A0A0E0LI92, A0A0E0LIK8, A0A0E0LSV2, A0A0E0LUA1, A0A0E0LVS5, A0A0E0LXA8, A0A0E0LXP3, A0A0E0LYG5, A0A0E0M351, A0A0E0M3V0, A0A0E0MB42, A0A0E0MB91, A0A0E0MCZ8, A0A0E0MDT4, A0A0E0MDT9, A0A0E0MDU0, A0A0E0ME12, A0A0E0MLR6 -> COPI-coated vesicle membrane, and emp24/gp25L/p24 family/GOLD
A0A0E0JH60, A0A0E0JQM5, A0A0E0JQT0, A0A0E0JQT3, A0A0E0JX73, A0A0E0JZ23, A0A0E0K5P2, A0A0E0KAT6, A0A0E0KD86, A0A0E0KI52, A0A0E0KI53, A0A0E0KIX4, A0A0E0KPJ8, A0A0E0KV33, A0A0E0KVX4, A0A0E0L0T6, A0A0E0L0T7, A0A0E0L3G2, A0A0E0L4W3, A0A0E0L7P4, A0A0E0LD45, A0A0E0LI92, A0A0E0LSV2, A0A0E0LUA1, A0A0E0LVS5, A0A0E0LXA8, A0A0E0LYG5, A0A0E0M351, A0A0E0MB42, A0A0E0MCZ8, A0A0E0MDT4, A0A0E0MDT9, A0A0E0MDU0, A0A0E0ME12, A0A0E0MLR6 -> COPI-coated vesicle membrane, and emp24/gp25L/p24 family/GOLD
A0A0E0JH60, A0A0E0JQM5, A0A0E0JQT0, A0A0E0JQT3, A0A0E0JX73, A0A0E0JZ23, A0A0E0K5P2, A0A0E0KAT6, A0A0E0KD86, A0A0E0KI52, A0A0E0KI53, A0A0E0KV33, A0A0E0KVX4, A0A0E0L0T6, A0A0E0L0T7, A0A0E0L3G2, A0A0E0L7P4, A0A0E0LD45, A0A0E0LI92, A0A0E0LUA1, A0A0E0LXA8, A0A0E0LYG5, A0A0E0M351, A0A0E0MB42, A0A0E0MCZ8, A0A0E0MDT4, A0A0E0MDT9, A0A0E0MDU0, A0A0E0ME12, A0A0E0MLR6 -> COPI-coated vesicle membrane
